# Chromatin organisation > post-translational histone modification > PRC1 bifunctional histone ubiquitination and methylation reader complex > associated factors

Organism: Sequoiadendron giganteum
Source: MapMan bin assignment (PLAZA 5.0)

Chromatin organisation > post-translational histone modification > PRC1 bifunctional histone ubiquitination and methylation reader complex > associated factors > methylation reader (SHL/EBS) (5):
SEGI_39469, SEGI_20868, SEGI_29983, SEGI_38364, SEGI_33250

Chromatin organisation > post-translational histone modification > PRC1 bifunctional histone ubiquitination and methylation reader complex > associated factors > methylation reader (Alfin) (5):
SEGI_11635, SEGI_40222, SEGI_28736, SEGI_04848, SEGI_10079

Chromatin organisation > post-translational histone modification > PRC1 bifunctional histone ubiquitination and methylation reader complex > associated factors > regulatory protein (VAL) (1):
SEGI_26507

Identifier: 12.3.6.2
Parent bin: Chromatin organisation > post-translational histone modification > PRC1 bifunctional histone ubiquitination and methylation reader complex
Child terms with annotated genes: Chromatin organisation > post-translational histone modification > PRC1 bifunctional histone ubiquitination and methylation reader complex > associated factors > methylation reader (SHL/EBS) (5); Chromatin organisation > post-translational histone modification > PRC1 bifunctional histone ubiquitination and methylation reader complex > associated factors > methylation reader (Alfin) (5); Chromatin organisation > post-translational histone modification > PRC1 bifunctional histone ubiquitination and methylation reader complex > associated factors > regulatory protein (VAL) (1)
